# Exopolysaccharide biosynthesis - Pectobacterium aroidearum
KEGG pathway pari00543
Organism: Pectobacterium aroidearum (Prokaryotes > Bacteria > Enterobacteria > Pectobacterium)
The steps and any description are KEGG's general ones. This genome's genes are matched to them by orthology.
Class: Metabolism > Glycan biosynthesis and metabolism

Extracellular polysaccharides or exopolysaccharides (EPS) are diverse macromolecules synthesized by microorganisms and secreted into the surrounding environment. Major parts of biofilms for bacterial communities are formed by exopolysaccharides, such as colonic acid, alginate, Psl polysaccharide, poly-N-acetyl-glucosamine and vibrio polysaccharide. Other examples of EPSs include amylovoran and stewartan in plant-pathogenic bacteria, as well as industrially used xanthan.

Genes:
  wecA (I2D83_01215): UDP-N-acetylglucosamine--undecaprenyl-phosphate N-acetylglucosaminephosphotransferase [K02851; EC 2.7.8.33, 2.7.8.35]
  wecA (I2D83_15525): UDP-N-acetylglucosamine--undecaprenyl-phosphate N-acetylglucosaminephosphotransferase [K02851; EC 2.7.8.33, 2.7.8.35]
  rffM (I2D83_01265): lipopolysaccharide N-acetylmannosaminouronosyltransferase [K02852; EC 2.4.1.180]
  I2D83_01255: TDP-N-acetylfucosamine:lipid II N-acetylfucosaminyltransferase [K12582; EC 2.4.1.325]
  I2D83_22215: poly-beta-1,6 N-acetyl-D-glucosamine synthase [K11936; EC 2.4.1.-]
  pgaD (I2D83_22220): poly-beta-1,6-N-acetyl-D-glucosamine biosynthesis protein PgaD [K11937]
  cysE (I2D83_21135): serine O-acetyltransferase [K00640; EC 2.3.1.30]
